A KEGG organism pathway
Organism: Tatumella ptyseos (Prokaryotes > Bacteria > Enterobacteria > Tatumella)
Genes are placed on KEGG's reference pathway by orthology. The organism may not use every step.

Reactions
  Benzoyl phosphate => Benzoate. Benzoyl phosphate + H2O <=> Benzoate + Orthophosphate (R01421, EC 3.6.1.7). Catalysed by acylphosphatase: yccX (NCTC11468_01403).
  4-Hydroxyphenylglyoxylate => 4-Hydroxybenzaldehyde. 4-Hydroxyphenylglyoxylate <=> 4-Hydroxybenzaldehyde + CO2 (R02672, EC 4.1.1.7). Catalysed by benzoylformate decarboxylase: mdlC (NCTC11468_02230).
  alpha-Oxo-benzeneacetic acid => Benzaldehyde. alpha-Oxo-benzeneacetic acid <=> Benzaldehyde + CO2 (R01764, EC 4.1.1.7). Catalysed by benzoylformate decarboxylase: mdlC.
  Phenol => 4-Hydroxybenzoate. 4-Hydroxybenzoate <=> Phenol + CO2 (R01238, EC 4.1.1.61). Catalysed by flavin prenyltransferase: pad1 (NCTC11468_02522).
  Benzamide => Benzoate. Benzamide + H2O <=> Benzoate + Ammonia (R05590, EC 3.5.1.4). Catalysed by amidase: NCTC11468_00689, gatA_4 (NCTC11468_03503).

Name of this pathway: Aminobenzoate degradation - Tatumella ptyseos
KEGG pathway tpty00627
Class: Metabolism > Xenobiotics biodegradation and metabolism
